KDO(2)-lipid A biosynthesis in Desulfurivibrio alkaliphilus AHT 2

Class: Glycolipid biosynthesis. Proteins placed by automatic annotation (unreviewed entries).

Other members. Genes: DaAHT2_0590 (D6Z0R7), acpP (DaAHT2_1285, D6Z355)
